# K4ASZ8
Organism: Solanum lycopersicum

Receptors in cell-cell communication lists:
1. K4AWH6: listed by PlantPhoneDB; from orthologs
2. K4B7J8: listed by PlantPhoneDB; from orthologs
3. K4BCG2: listed by PlantPhoneDB; from orthologs
4. K4BX68: listed by PlantPhoneDB; from orthologs
5. K4BX69: listed by PlantPhoneDB; from orthologs
6. K4BX70: listed by PlantPhoneDB; from orthologs
7. K4BX72: listed by PlantPhoneDB; from orthologs
8. K4BX73: listed by PlantPhoneDB; from orthologs
9. K4CRE6: listed by PlantPhoneDB; from orthologs
10. K4CRU7: listed by PlantPhoneDB; from orthologs
11. K4CRU8: listed by PlantPhoneDB; from orthologs
12. K4CRU9: listed by PlantPhoneDB; from orthologs
13. K4CRV0: listed by PlantPhoneDB; from orthologs
14. K4CRZ6: listed by PlantPhoneDB; from orthologs
15. K4D1Z5: listed by PlantPhoneDB; from orthologs
16. K4DAS1: listed by PlantPhoneDB; from orthologs